Alternate Carbon Metabolism in Neorhizobium galegae bv orientalis str HAMBI 540
Subsystem of EMBL GEMs Neorhizobium galegae bv orientalis str HAMBI 540, a genome-scale metabolic model of Neorhizobium galegae bv orientalis str HAMBI 540. It holds 124 reactions and 124 genes.
The model file names no subsystems; reactions are grouped by the subsystem or pathway that their identifiers have in BiGG, VMH, KEGG or MetaCyc, so a group may be only a fragment of its pathway.

1. 2-dehydro-D-gluconate reductase (NADH) (2DGLCNRx)
   H+ + Nicotinamide adenine dinucleotide - reduced + 2-Dehydro-D-gluconate → D-Gluconate + Nicotinamide adenine dinucleotide  (cytosol)
   Genes: WP_051909892.1

2. 5-dehydro-D-gluconate reductase (5DGLCNR), EC 1.1.1.69
   5-Dehydro-D-gluconate + H+ + Nicotinamide adenine dinucleotide phosphate - reduced ⇌ D-Gluconate + Nicotinamide adenine dinucleotide phosphate  (cytosol)
   Genes: WP_038588595.1 or WP_041364088.1

3. Gluconokinase (GNK), EC 2.7.1.12
   ATP + D-Gluconate → 6-Phospho-D-gluconate + ADP + H+  (cytosol)
   Genes: WP_038583833.1 or WP_038588591.1

4. 2-dehydro-D-gluconate reductase (NADPH) (2DGLCNRy), EC 1.1.1.215
   H+ + Nicotinamide adenine dinucleotide phosphate - reduced + 2-Dehydro-D-gluconate → D-Gluconate + Nicotinamide adenine dinucleotide phosphate  (cytosol)
   Genes: WP_051909892.1

5. 2hh24dd hydratase (2HH24DDH1)
   H2O + 2-Hydroxyhepta-2-4-dienedioate → 2,4-Dihydroxyhept-2-enedioate  (cytosol)

6. 2,4-dihydroxyhept-2-ene-1,7-dioic acid aldolase (DHEDAA), EC 4.1.2.52
   2,4-Dihydroxyhept-2-enedioate → Pyruvate + Succinic semialdehyde  (cytosol)
   Genes: WP_038585150.1 or (WP_038585150.1 and WP_038588598.1)

7. 2-dehydro-3-deoxy-6-phosphogalactonate aldolase (DDPGALA), EC 4.1.2.55
   2-Dehydro-3-deoxy-D-galactonate 6-phosphate ⇌ Glyceraldehyde 3-phosphate + Pyruvate  (cytosol)
   Genes: WP_038543844.1

8. Methylisocitrate lyase (MCITL2), EC 4.1.3.30
   Methylisocitrate ⇌ Pyruvate + Succinate  (cytosol)
   Genes: WP_038583445.1

9. Arabinose-5-phosphate isomerase (A5PISO), EC 5.3.1.13
   D-Ribulose 5-phosphate ⇌ D-Arabinose 5-phosphate  (cytosol)
   Genes: WP_038589489.1

10. N-acetylmuramate 6-phosphate hydrolase (ACM6PH), EC 4.2.1.126
   N-acetylmuramate 6-phosphate + H2O → N-Acetyl-D-glucosamine 6-phosphate + D-Lactate  (cytosol)
   Genes: WP_038593605.1

11. N-acetylglucosamine-6-phosphate deacetylase (AGDC), EC 3.5.1.25
   N-Acetyl-D-glucosamine 6-phosphate + H2O → Acetate + D-Glucosamine 6-phosphate  (cytosol)
   Genes: WP_038584235.1 or WP_038591991.1

12. Glucosamine-6-phosphate deaminase (G6PDA), EC 3.5.99.6
   D-Glucosamine 6-phosphate + H2O → D-Fructose 6-phosphate + Ammonium  (cytosol)
   Genes: WP_080724855.1

13. Mannose-6-phosphate isomerase (MAN6PI), EC 5.3.1.8
   D-Mannose 6-phosphate ⇌ D-Fructose 6-phosphate  (cytosol)
   Genes: WP_038589232.1

14. Sorbitol-6-phosphate dehydrogenase (SBTPD), EC 1.1.1.140
   Nicotinamide adenine dinucleotide + D-Sorbitol 6-phosphate ⇌ D-Fructose 6-phosphate + H+ + Nicotinamide adenine dinucleotide - reduced  (cytosol)
   Genes: WP_038590449.1

15. N-Acetylneuraminate lyase (ACNML), EC 4.1.3.3
   N-Acetylneuraminate → N-Acetyl-D-mannosamine + Pyruvate  (cytosol)
   Genes: WP_080725142.1

16. Adenosine hydrolase (ADNUC), EC 3.2.2.8
   Adenosine + H2O → Adenine + D-Ribose  (cytosol)
   Genes: WP_038587283.1 or WP_041364849.1

17. Ribokinase (RBK), EC 2.7.1.15
   ATP + D-Ribose → ADP + H+ + Alpha-D-Ribose 5-phosphate  (cytosol)
   Genes: WP_038583421.1 or WP_041364126.1

18. Phosphopentomutase (PPM), EC 5.4.2, 5.4.2.2, 5.4.2.7
   Alpha-D-Ribose 1-phosphate ⇌ Alpha-D-Ribose 5-phosphate  (cytosol)
   Genes: WP_038589574.1 or WP_038592347.1

19. Alcohol dehydrogenase (methanol) (ALCD1), EC 1.1.1.244
   Methanol + Nicotinamide adenine dinucleotide ⇌ Formaldehyde + H+ + Nicotinamide adenine dinucleotide - reduced  (cytosol)
   Genes: WP_041364879.1

20. Alcohol dehydrogenase (glycerol) (ALCD19), EC 1.1.1.72
   D-Glyceraldehyde + H+ + Nicotinamide adenine dinucleotide - reduced ⇌ Glycerol + Nicotinamide adenine dinucleotide  (cytosol)
   Genes: WP_038587048.1 or WP_038587679.1

21. Glycerol dehydrogenase (GLYCDx), EC 1.1.1.6
   Glycerol + Nicotinamide adenine dinucleotide → Dihydroxyacetone + H+ + Nicotinamide adenine dinucleotide - reduced  (cytosol)
   Genes: WP_080725060.1

22. Glycerol kinase (GLYK), EC 2.7.1.30
   ATP + Glycerol → ADP + Glycerol 3-phosphate + H+  (cytosol)
   Genes: WP_038588552.1 or WP_041364404.1

23. Glycerol-3-phosphate dehydrogenase (NADP) (G3PD2), EC 1.1.1.94
   Glycerol 3-phosphate + Nicotinamide adenine dinucleotide phosphate ⇌ Dihydroxyacetone phosphate + H+ + Nicotinamide adenine dinucleotide phosphate - reduced  (cytosol)
   Genes: WP_038590835.1

24. Alkaline phosphatase (ALKP), EC 3.1.3.2
   Dihydroxyacetone phosphate + H2O → Dihydroxyacetone + Phosphate  (cytosol)
   Genes: WP_038592065.1

25. Rhamnulose-1-phosphate aldolase (RMPA), EC 4.1.2.19
   L-Rhamnulose 1-phosphate ⇌ Dihydroxyacetone phosphate + L-Lactaldehyde  (cytosol)

26. Lactaldehyde dehydrogenase (LCADi), EC 1.2.1.22
   H2O + L-Lactaldehyde + Nicotinamide adenine dinucleotide → 2 H+ + L-Lactate + Nicotinamide adenine dinucleotide - reduced  (cytosol)
   Genes: WP_038587048.1 or WP_041365008.1 or WP_041365903.1 or WP_051909393.1

27. Lacaldehyde reductase (S-propane-1,2-diol forming) (LCARS), EC 1.1.1.77
   H+ + L-Lactaldehyde + Nicotinamide adenine dinucleotide - reduced ⇌ (S)-Propane-1,2-diol + Nicotinamide adenine dinucleotide  (cytosol)
   Genes: WP_041364879.1

28. Glycerol-3-phosphatase (G3PT), EC 3.1.3.21
   Glycerol 3-phosphate + H2O → Glycerol + Phosphate  (cytosol)
   Genes: WP_038587349.1

29. Alcohol dehydrogenase (butanol) (ALCD4), EC 1.1.1, 1.1.1.-
   Nicotinamide adenine dinucleotide + Butanol ⇌ Butanal + H+ + Nicotinamide adenine dinucleotide - reduced  (cytosol)
   Genes: WP_038587679.1 or WP_041364879.1

30. Aldehyde dehydrogenase (butanal, NAD) (ALDD4)
   Butanal + H2O + Nicotinamide adenine dinucleotide → Butyrate (n-C4:0) + 2 H+ + Nicotinamide adenine dinucleotide - reduced  (cytosol)
   Genes: WP_051909393.1

31. Acetyl-CoA:butyrate-CoA transferase (BUTCT), EC 2.8.3.8
   Acetyl-CoA + Butyrate (n-C4:0) → Acetate + Butanoyl-CoA  (cytosol)
   Genes: WP_041363863.1 and WP_041365472.1

32. Aldehyde dehydrogenase (propanal, NADP) (ALDD3y)
   H2O + Nicotinamide adenine dinucleotide phosphate + Propanal → 2 H+ + Nicotinamide adenine dinucleotide phosphate - reduced + Propionate (n-C3:0)  (cytosol)
   Genes: WP_041365903.1

33. Acetate-CoA ligase (ADP-forming) (ACCOAL), EC 6.2.1.13
   ATP + Coenzyme A + Propionate (n-C3:0) → ADP + Phosphate + Propanoyl-CoA  (cytosol)
   Genes: WP_038591546.1

34. 2-methylcitrate synthase (MCITS), EC 2.3.3.5
   H2O + Oxaloacetate + Propanoyl-CoA → 2-Methylcitrate + Coenzyme A + H+  (cytosol)

35. 2-methylcitrate dehydratase (MCITD), EC 4.2.1.79
   2-Methylcitrate → Cis-2-Methylaconitate + H2O  (cytosol)

36. 2-methylisocitrate dehydratase (MICITDr), EC 4.2.1.99
   Cis-2-Methylaconitate + H2O ⇌ Methylisocitrate  (cytosol)
   Genes: WP_038590898.1

37. Pyruvate synthase (POR3b)
   2-Oxobutanoate + Coenzyme A + Ferredoxin (oxidized form 4:2) ⇌ CO2 + H+ + Propanoyl-CoA + Ferredoxin (reduced form 4:2)  (cytosol)

38. 4-methyl-2-oxopentaoate dehydrogenase (ferredoxin) (VOR1b)
   4-Methyl-2-oxopentanoate + Coenzyme A + Ferredoxin (oxidized form 4:2) ⇌ CO2 + H+ + Isovaleryl-CoA + Ferredoxin (reduced form 4:2)  (cytosol)

39. Allantoate amidohydrolase (ALLTAMH), EC 3.5.3.9
   Allantoate + 2 H+ + 2 H2O → CO2 + 2 Ammonium + (-)-Ureidoglycolate  (cytosol)
   Genes: WP_041364717.1

40. Altronate hydrolase (ALTRH), EC 4.2.1.7
   D-Altronate → 2-Dehydro-3-deoxy-D-gluconate + H2O  (cytosol)
   Genes: WP_041364567.1

41. 2-dehydro-3-deoxygluconokinase (DDGLK), EC 2.7.1.45
   2-Dehydro-3-deoxy-D-gluconate + ATP → 2-Dehydro-3-deoxy-D-gluconate 6-phosphate + ADP + H+  (cytosol)
   Genes: WP_038588477.1

42. L-fucose isomerase (ARABDI), EC 5.3.1.3
   D Arabinose ⇌ D-Ribulose  (cytosol)
   Genes: WP_038583377.1

43. 3,5-cyclic-nucleotide phosphodiesterase (CDGUNPD)
   H2O + Cyclic diguanosine monophosphate → H+ + 5-Phosphoguanylyl(3->5)guanosine  (cytosol)
   Genes: WP_007758087.1 or WP_038586028.1 or WP_038587081.1 or WP_038588934.1 or WP_041365146.1 or WP_080725096.1

44. Cytidine hydrolase (CYTDH), EC 3.2.2.8
   Cytidine + H2O → Cytosine + D-Ribose  (cytosol)
   Genes: WP_038587283.1 or WP_038590229.1 or WP_041364849.1

45. Deoxyribokinase (DRBK), EC 2.7.1.15
   ATP + Deoxyribose → 2-Deoxy-D-ribose 5-phosphate + ADP + H+  (cytosol)
   Genes: WP_041364126.1

46. Deoxyribose-phosphate aldolase (DRPA), EC 4.1.2.4
   2-Deoxy-D-ribose 5-phosphate → Acetaldehyde + Glyceraldehyde 3-phosphate  (cytosol)
   Genes: WP_038592339.1

47. Aldehyde dehydrogenase (acetaldehyde, NAD) (ALDD2x), EC 1.2.1.5
   Acetaldehyde + H2O + Nicotinamide adenine dinucleotide → Acetate + 2 H+ + Nicotinamide adenine dinucleotide - reduced  (cytosol)
   Genes: WP_038587952.1 or WP_038591362.1 or WP_041365008.1 or WP_041365620.1 or WP_041365903.1 or WP_051909393.1

48. Aldehyde dehydrogenase (acetaldehyde, NADP) (ALDD2y), EC 1.2.1.5
   Acetaldehyde + H2O + Nicotinamide adenine dinucleotide phosphate → Acetate + 2 H+ + Nicotinamide adenine dinucleotide phosphate - reduced  (cytosol)
   Genes: WP_041365008.1 or WP_041365903.1

49. Phosphopentomutase 2 (deoxyribose) (PPM2), EC 5.4.2.7
   2-Deoxy-D-ribose 1-phosphate ⇌ 2-Deoxy-D-ribose 5-phosphate  (cytosol)
   Genes: WP_038592347.1

50. Formyl-CoA Transferase (FORCT), EC 2.8.3.16
   Formyl-CoA + Oxalate ⇌ Formate + Oxalyl-CoA  (cytosol)
   Genes: WP_038587653.1 or WP_038588105.1

51. Fructose-1-phosphate kinase (FRUK), EC 2.7.1.56
   ATP + D-Fructose 1-phosphate → ADP + D-Fructose 1,6-bisphosphate + H+  (cytosol)

52. Fructoselysine Kinase (FRULYSK)
   ATP + Fructoselysine → ADP + Fructoselysine Phosphate + H+  (cytosol)
   Genes: WP_041365390.1

53. Fructoselysine phosphate deglycase (FRULYSDG)
   Fructoselysine Phosphate + H2O ⇌ D-Glucose 6-phosphate + L-Lysine  (cytosol)
   Genes: WP_041365392.1

54. Phosphoglucomutase (PGMT), EC 5.4.2.5
   D-Glucose 1-phosphate ⇌ D-Glucose 6-phosphate  (cytosol)
   Genes: WP_038589878.1 or WP_051909545.1

55. Alpha,alpha-trehalose-phosphate synthase (UDP-forming) (TRE6PS), EC 2.4.1.15
   D-Glucose 6-phosphate + UDPglucose → H+ + Alpha,alpha'-Trehalose 6-phosphate + UDP  (cytosol)
   Genes: WP_038592681.1

56. Trehalose-6-phosphate hydrolase (TRE6PH), EC 3.2.1.93
   H2O + Alpha,alpha'-Trehalose 6-phosphate → D-Glucose 6-phosphate + D-Glucose  (cytosol)
   Genes: WP_038583729.1 or WP_038588474.1 or WP_046599313.1 or WP_046599429.1

57. Xylose isomerase (XYLI2), EC 5.3.1.5
   D-Glucose ⇌ D-Fructose  (cytosol)
   Genes: WP_038589787.1

58. Hexokinase (D-fructose:ATP) (HEX7), EC 2.7.1.4
   ATP + D-Fructose → ADP + D-Fructose 6-phosphate + H+  (cytosol)
   Genes: WP_038583479.1 or WP_080724914.1

59. Trehalose-phosphatase (TRE6PP), EC 3.1.3.12
   H2O + Alpha,alpha'-Trehalose 6-phosphate → Phosphate + Trehalose  (cytosol)
   Genes: WP_038592681.1 or WP_038592683.1

60. Maltose trehalose isomerase (MTI), EC 5.4.99.16
   Trehalose ⇌ Maltose  (cytosol)
   Genes: WP_038592910.1 or WP_038593801.1

61. Amylomaltase (maltotriose) (AMALT1), EC 2.4.1.25
   Maltose + Maltotriose → D-Glucose + Maltotetraose  (cytosol)
   Genes: WP_041365635.1

62. Amylomaltase (maltotetraose) (AMALT2), EC 2.4.1.25
   Maltose + Maltotetraose → D-Glucose + Maltopentaose  (cytosol)
   Genes: WP_041365635.1

63. Amylomaltase (maltopentaose) (AMALT3), EC 2.4.1.25
   Maltose + Maltopentaose → D-Glucose + Maltohexaose  (cytosol)
   Genes: WP_041365635.1

64. Amylomaltase (maltohexaose) (AMALT4), EC 2.4.1.25
   Maltose + Maltohexaose → D-Glucose + Maltoheptaose  (cytosol)
   Genes: WP_041365635.1

65. Maltodextrin glucosidase (maltoheptaose) (MLTG5), EC 3.2.1.20
   H2O + Maltoheptaose → D-Glucose + Maltohexaose  (cytosol)
   Genes: WP_046599313.1

66. Maltodextrin glucosidase (maltohexaose) (MLTG4), EC 3.2.1.20
   H2O + Maltohexaose → D-Glucose + Maltopentaose  (cytosol)
   Genes: WP_046599313.1

67. Maltodextrin glucosidase (maltopentaose) (MLTG3), EC 3.2.1.74
   H2O + Maltopentaose → D-Glucose + Maltotetraose  (cytosol)
   Genes: WP_046599313.1

68. Maltodextrin glucosidase (maltotetraose) (MLTG2)
   H2O + Maltotetraose → D-Glucose + Maltotriose  (cytosol)
   Genes: WP_046599313.1

69. Maltodextrin glucosidase (maltotriose) (MLTG1), EC 3.2.1.20
   H2O + Maltotriose → D-Glucose + Maltose  (cytosol)
   Genes: WP_046599313.1

70. Maltooligosyltrehalose synthase (maltotetraose) (MOTS1)
   Maltotetraose → Maltosyltrehalose  (cytosol)

71. Maltooligosyltrehalose trehalohydrolase (maltosyltrehalose) (MOTH1)
   H2O + Maltosyltrehalose → Maltose + Trehalose  (cytosol)
   Genes: WP_080724943.1

72. Maltooligosyltrehalose synthase (maltopentaose) (MOTS2)
   Maltopentaose → Maltotriosyltrehalose  (cytosol)

73. Maltooligosyltrehalose trehalohydrolase (maltotriosyltrehalose) (MOTH2)
   H2O + Maltotriosyltrehalose → Maltotriose + Trehalose  (cytosol)
   Genes: WP_080724943.1

74. Maltooligosyltrehalose synthase (maltohexaose) (MOTS3)
   Maltohexaose → Maltotetraosyltrehalose  (cytosol)

75. Maltooligosyltrehalose trehalohydrolase (maltotetraosyltrehalose) (MOTH3)
   H2O + Maltotetraosyltrehalose → Maltotetraose + Trehalose  (cytosol)
   Genes: WP_080724943.1

76. Maltooligosyltrehalose synthase (maltoheptaose) (MOTS4)
   Maltoheptaose → Maltopentaosyltrehalose  (cytosol)

77. Maltooligosyltrehalose trehalohydrolase (maltopentaosyltrehalose) (MOTH4)
   H2O + Maltopentaosyltrehalose → Maltopentaose + Trehalose  (cytosol)
   Genes: WP_080724943.1

78. Glycerol-2-phosphate phosphatase (G2PP), EC 3.1.3.19
   Glycerol 2-phosphate + H2O → Glycerol + Phosphate  (cytosol)
   Genes: WP_038589417.1 or WP_041366121.1

79. Galactarate dehydratase (GALCTD), EC 4.2.1.42
   D-Galactarate → 5-Dehydro-4-deoxy-D-glucarate + H2O  (cytosol)
   Genes: WP_041364567.1

80. 5-dehydro-4-deoxyglucarate aldolase (GLCRAL), EC 4.1.2.20
   5-Dehydro-4-deoxy-D-glucarate → 2-Hydroxy-3-oxopropanoate + Pyruvate  (cytosol)
   Genes: WP_038591187.1 or WP_041364640.1

81. Hydroxypyruvate isomerase (HPYRI), EC 5.3.1.22
   Hydroxypyruvate ⇌ 2-Hydroxy-3-oxopropanoate  (cytosol)
   Genes: WP_038589183.1 or WP_041364223.1 or WP_041366132.1

82. Tartronate semialdehyde reductase (TRSARr), EC 1.1.1.60
   2-Hydroxy-3-oxopropanoate + H+ + Nicotinamide adenine dinucleotide - reduced ⇌ (R)-Glycerate + Nicotinamide adenine dinucleotide  (cytosol)
   Genes: WP_038591142.1 or WP_041364143.1

83. L-galactonate oxidoreductase (GALCTLO), EC 1.1.1.
   L-Galactonate + Nicotinamide adenine dinucleotide → H+ + Nicotinamide adenine dinucleotide - reduced + D-Tagaturonate  (cytosol)
   Genes: WP_041364557.1

84. Tagaturonate reductase (TAGURr), EC 1.1.1.58
   D-Altronate + Nicotinamide adenine dinucleotide ⇌ H+ + Nicotinamide adenine dinucleotide - reduced + D-Tagaturonate  (cytosol)

85. Galactonate dehydratase (GALCTND), EC 4.2.1.6
   D-Galactonate → 2-Dehydro-3-deoxy-D-galactonate + H2O  (cytosol)
   Genes: WP_038543844.1 or WP_038589213.1

86. 2-dehydro-3-deoxygalactonokinase (DDGALK), EC 2.7.1.58
   2-Dehydro-3-deoxy-D-galactonate + ATP → 2-Dehydro-3-deoxy-D-galactonate 6-phosphate + ADP + H+  (cytosol)
   Genes: WP_051909357.1

87. A-galactosidase (melibiose) (GALS3), EC 3.2.1.22
   H2O + Melibiose → D-Galactose + D-Glucose  (cytosol)
   Genes: WP_041366153.1 or WP_041366158.1

88. Galactokinase (GALKr), EC 2.7.1.6
   ATP + D-Galactose ⇌ ADP + Alpha-D-Galactose 1-phosphate + H+  (cytosol)

89. UDPglucose--hexose-1-phosphate uridylyltransferase (UGLT), EC 2.7.7.12
   Alpha-D-Galactose 1-phosphate + UDPglucose ⇌ D-Glucose 1-phosphate + UDPgalactose  (cytosol)

90. UDPglucose 4-epimerase (UDPG4E), EC 5.1.3.2
   UDPglucose ⇌ UDPgalactose  (cytosol)
   Genes: WP_038587482.1 or WP_038589057.1 or WP_038589306.1 or WP_041364573.1

91. Glucarate dehydratase (GLCRD), EC 4.2.1.40
   D-Glucarate → 5-Dehydro-4-deoxy-D-glucarate + H2O  (cytosol)
   Genes: WP_041365713.1

92. Glucuronate isomerase (D-glucuronate) (GUI1), EC 5.3.1.12
   D-Glucuronate ⇌ D-Fructuronate  (cytosol)

93. Mannonate oxidoreductase (MANAO), EC 1.1.1.57
   D-Mannonate + Nicotinamide adenine dinucleotide ⇌ D-Fructuronate + H+ + Nicotinamide adenine dinucleotide - reduced  (cytosol)
   Genes: WP_041366311.1

94. Hydroxypyruvate reductase (NADH) (HPYRRx), EC 1.1.1.81
   H+ + Hydroxypyruvate + Nicotinamide adenine dinucleotide - reduced → (R)-Glycerate + Nicotinamide adenine dinucleotide  (cytosol)
   Genes: WP_038583499.1 or WP_038589265.1 or WP_038592135.1 or WP_041365004.1 or WP_051909892.1 or WP_080725155.1

95. Hydroxypyruvate reductase (NADPH) (HPYRRy), EC 1.1.1.81
   H+ + Hydroxypyruvate + Nicotinamide adenine dinucleotide phosphate - reduced → (R)-Glycerate + Nicotinamide adenine dinucleotide phosphate  (cytosol)
   Genes: WP_041365004.1 or WP_051909892.1

96. Acetyl-CoA:hexanoate-CoA transferase (HXCT), EC 2.8.3.8
   Acetyl-CoA + Hexanoate (n-C6:0) → Acetate + Hexanoyl-CoA (n-C6:0CoA)  (cytosol)
   Genes: WP_041363863.1 and WP_041365472.1

97. L-idonate 5-dehydrogenase (IDOND), EC 1.1.1.366
   5-Dehydro-D-gluconate + H+ + Nicotinamide adenine dinucleotide - reduced ⇌ L-Idonate + Nicotinamide adenine dinucleotide  (cytosol)
   Genes: WP_041364093.1

98. L-indonate 5-dehydrogenase (NADP) (IDOND2), EC 1.1.1.264
   5-Dehydro-D-gluconate + H+ + Nicotinamide adenine dinucleotide phosphate - reduced → L-Idonate + Nicotinamide adenine dinucleotide phosphate  (cytosol)
   Genes: WP_041364093.1

99. Ketoinositol reductase (INOSR)
   Myo-Inositol + Nicotinamide adenine dinucleotide phosphate ⇌ H+ + Nicotinamide adenine dinucleotide phosphate - reduced + 2-Inosose  (cytosol)
   Genes: WP_041365899.1 or WP_080724949.1

100. B-galactosidase (LACZpp), EC 3.2.1.23
   H2O + Lactose → D-Galactose + D-Glucose  (periplasm)

101. Malate decarboxylating oxidoreductase (decarboxylating) (MALDDH), EC 1.1.1.83
   D-Malate + Nicotinamide adenine dinucleotide → CO2 + Nicotinamide adenine dinucleotide - reduced + Pyruvate  (cytosol)
   Genes: WP_038587135.1 or WP_041365010.1

102. Methylmalonyl-CoA mutase (MMM)
   Succinyl-CoA → (S)-Methylmalonyl-CoA  (cytosol)
   Genes: WP_038591841.1

103. Methylmalonyl-CoA decarboxylase (MMCD), EC 4.1.1.9
   H+ + (S)-Methylmalonyl-CoA → CO2 + Propanoyl-CoA  (cytosol)

104. Methylmalonyl-CoA epimerase (MME), EC 5.1.99.1
   (R)-Methylmalonyl-CoA ⇌ (S)-Methylmalonyl-CoA  (cytosol)
   Genes: WP_038585710.1

105. Methylmalonyl-CoA mutase (MMM2), EC 5.4.99.2
   Succinyl-CoA → (R)-Methylmalonyl-CoA  (cytosol)
   Genes: WP_038591841.1

106. D-mannonate hydrolyase (MNNH), EC 4.2.1.8
   D-Mannonate → 2-Dehydro-3-deoxy-D-gluconate + H2O  (cytosol)
   Genes: WP_038584245.1 or WP_041364417.1 or WP_041366123.1

107. Phosphoglycolate phosphatase (PGLYCP), EC 3.1.3.18
   2-Phosphoglycolate + H2O → Glycolate + Phosphate  (cytosol)
   Genes: WP_038584123.1 or WP_038586593.1 or WP_038587068.1 or WP_041364737.1

108. Glycolate oxidase (GLYCTO2)
   Glycolate + Ubiquinone-8 → Glyoxylate + Ubiquinol-8  (cytosol)
   Genes: WP_038583931.1 and WP_038583934.1 and WP_038583937.1

109. Glycolate oxidase (GLYCTO3)
   Glycolate + Menaquinone 8 → Glyoxylate + Menaquinol 8  (cytosol)
   Genes: WP_038583931.1 and WP_038583934.1 and WP_038583937.1

110. Glycolate oxidase (GLYCTO4)
   2-Demethylmenaquinone 8 + Glycolate → 2-Demethylmenaquinol 8 + Glyoxylate  (cytosol)
   Genes: WP_038583931.1 and WP_038583934.1 and WP_038583937.1

111. Phosphomannomutase (PMANM), EC 5.4.2.8
   D-Mannose 1-phosphate ⇌ D-Mannose 6-phosphate  (cytosol)
   Genes: WP_038592311.1

112. Mannose 6-phosphate phosphatase (MN6PP)
   H2O + D-Mannose 6-phosphate → D-Mannose + Phosphate  (cytosol)
   Genes: WP_038584102.1

113. Hexokinase (D-mannose:ATP) (HEX4), EC 2.7.1.7
   ATP + D-Mannose → ADP + H+ + D-Mannose 6-phosphate  (cytosol)

114. L-rhamnose isomerase (RMI), EC 5.3.1.14
   L-Rhamnose ⇌ L-Rhamnulose  (cytosol)
   Genes: WP_038590447.1

115. Rhamnulokinase (RMK), EC 2.7.1.5
   ATP + L-Rhamnulose → ADP + H+ + L-Rhamnulose 1-phosphate  (cytosol)

116. Sucrose hydrolyzing enzyme (SUCR), EC 3.2.1.48
   H2O + Sucrose → D-Fructose + D-Glucose  (cytosol)
   Genes: WP_046599313.1

117. Alpha,alpha-trehalase (periplasm) (TREHpp), EC 3.2.1.28
   H2O + Trehalose → 2 D-Glucose  (periplasm)
   Genes: WP_041364187.1

118. Uridine hydrolase (URIH), EC 3.2.2.3
   H2O + Uridine → D-Ribose + Uracil  (cytosol)
   Genes: WP_038587283.1 or WP_038590229.1 or WP_041364849.1

119. Xylose isomerase (XYLI1), EC 5.3.1.5
   D-Xylose ⇌ D-Xylulose  (cytosol)
   Genes: WP_038589787.1

120. Xylulokinase (XYLK), EC 2.7.1.17
   ATP + D-Xylulose → ADP + H+ + D-Xylulose 5-phosphate  (cytosol)
   Genes: WP_038589790.1 or WP_038590472.1

121. Gamma-glutamyl-gamma aminobutyric acid dehydrogenase (GGGABADr), EC 1.2.1.-
   Gamma-glutamyl-gamma-butyraldehyde + H2O + Nicotinamide adenine dinucleotide phosphate ⇌ Gamma-glutamyl-gamma aminobutyric acid + 2 H+ + Nicotinamide adenine dinucleotide phosphate - reduced  (cytosol)
   Genes: WP_041365008.1 or WP_041365620.1

122. Gamma-glutamyl-gamma-aminobutyric acid hydrolase (GGGABAH), EC 3.5.1.94
   Gamma-glutamyl-gamma aminobutyric acid + H2O → 4-Aminobutanoate + L-Glutamate  (cytosol)
   Genes: WP_038589631.1

123. Gamma glutamyl putrescine synthase (GGPTRCS), EC 6.3.1.11
   ATP + L-Glutamate + Putrescine → ADP + Gamma-glutamyl-putrescine + H+ + Phosphate  (cytosol)
   Genes: WP_038585097.1

124. Gamma glutamyl putrescine oxidase (GGPTRCO)
   Gamma-glutamyl-putrescine + H2O + O2 → Gamma-glutamyl-gamma-butyraldehyde + Hydrogen peroxide + Ammonium  (cytosol)
   Genes: WP_038583838.1

Genes: WP_051909892.1, WP_038588595.1, WP_041364088.1, WP_038589489.1, WP_038591546.1, WP_038593605.1, WP_080725142.1, WP_038587283.1, WP_041364849.1, WP_038584235.1, WP_038591991.1, WP_041364879.1, WP_038587048.1, WP_038587679.1, WP_038587952.1, WP_038591362.1, WP_041365008.1, WP_041365620.1, WP_041365903.1, WP_051909393.1, WP_038592065.1, WP_041364717.1, WP_041364567.1, WP_041365635.1, WP_038583377.1, WP_041363863.1, WP_041365472.1, WP_007758087.1, WP_038586028.1, WP_038587081.1, WP_038588934.1, WP_041365146.1, WP_080725096.1, WP_038590229.1, WP_051909357.1, WP_038588477.1, WP_038543844.1, WP_038585150.1, WP_038588598.1, WP_041364126.1, WP_038592339.1, WP_038587653.1, WP_038588105.1, WP_041365392.1, WP_041365390.1, WP_038589417.1, WP_041366121.1, WP_038590835.1, WP_038587349.1, WP_080724855.1, WP_041364557.1, WP_038589213.1, WP_041366153.1, WP_041366158.1, WP_038589631.1, WP_038583838.1, WP_038585097.1, WP_038591187.1, WP_041364640.1, WP_041365713.1, WP_080725060.1, WP_038583931.1, WP_038583934.1, WP_038583937.1, WP_038588552.1, WP_041364404.1, WP_038583833.1, WP_038588591.1, WP_038583479.1, WP_080724914.1, WP_038589183.1, WP_041364223.1, WP_041366132.1, WP_038583499.1, WP_038589265.1, WP_038592135.1, WP_041365004.1, WP_080725155.1, WP_041364093.1, WP_041365899.1, WP_080724949.1, WP_038587135.1, WP_041365010.1, WP_038589232.1, WP_041366311.1, WP_038583445.1, WP_038590898.1, WP_046599313.1, WP_038585710.1, WP_038591841.1, WP_038584102.1, WP_038584245.1, WP_041364417.1, WP_041366123.1, WP_080724943.1, WP_038592910.1, WP_038593801.1, WP_038584123.1, WP_038586593.1, WP_038587068.1, WP_041364737.1, WP_038589878.1, WP_051909545.1, WP_038592311.1, WP_038589574.1, WP_038592347.1, WP_038583421.1, WP_038590447.1, WP_038590449.1, WP_038583729.1, WP_038588474.1, WP_046599429.1, WP_038592681.1, WP_038592683.1, WP_041364187.1, WP_038591142.1, WP_041364143.1, WP_038587482.1, WP_038589057.1, WP_038589306.1, WP_041364573.1, WP_038589787.1, WP_038589790.1, WP_038590472.1